# Integrated stress response (ISR) signaling pathway - Thalassoglobus polymorphus
KEGG pathway tpol04156
Organism: Thalassoglobus polymorphus (Prokaryotes > Bacteria > Planctomycetota > Thalassoglobus)
Derived from the reference map by orthology, which does not show that the pathway is active here.
Class: Cellular Processes > Cell growth and death

## Genes
  htpG (Mal48_37540): Chaperone protein HtpG [K04079]
  Mal48_02200: tRNA-Met [K14230]
  Mal48_03790: tRNA-Met [K14230]
  Mal48_09690: tRNA-Met [K14230]
  dnaK_1 (Mal48_12560): Chaperone protein DnaK [K04043]
  dnaK_4 (Mal48_43980): Chaperone protein DnaK [K04043]
  groL_1 (Mal48_20530): 60 kDa chaperonin [K04077; EC 5.6.1.7]
  groL_2 (Mal48_30960): 60 kDa chaperonin [K04077; EC 5.6.1.7]
  groL_3 (Mal48_30980): 60 kDa chaperonin [K04077; EC 5.6.1.7]
